CDP-diacylglycerol biosynthesis in Jeotgalibacillus malaysiensis

Class: Phospholipid metabolism. Proteins placed by automatic annotation (unreviewed entries).

Sub-pathway: CDP-diacylglycerol from sn-glycerol 3-phosphate
Step 3 of 3: phosphatidate cytidylyltransferase (EC 2.7.7.41). Genes: JMA_17140 (A0A0B5ALL4)
  a 1,2-diacyl-sn-glycero-3-phosphate + CTP + H(+) = a CDP-1,2-diacyl-sn-glycerol + diphosphate [RHEA:16229]
